Alternative Complement Pathway (SMP0120928, PW122191)

Organism: Bos taurus
Category: Protein Pathway / Immunological; Pathogen-Activated Signaling; Stress-Activated Signaling; Cellular Response
Propagated by homology from SMP0063815

Summary:
The alternative complement pathway is one of the three complement pathways, the other two being classical and lectin. These pathways work innately to opsonize pathogens and kill them. The alternative pathway is activated with the complement C3 protein is cleaved spontaneously in the blood. The C3b component is then free to covalently bond to the surface of pathogens or apoptotic cells, acting as a tag for other parts of the immune system. Complement factor B is cleaved into factors Ba and Bb, and factor Bb can then bind to complement factor C3b on the surface of the pathogen along with a water molecule. This complex is known as fluid-phase C3 convertase, and it cleaves many more C3 proteins into C3a and C3b. Properdin is another compound that is important for complement activation, and it binds to the C3bBb complex, stabilizing it and forming the C3bBbP complex. This complex then can bind another C3b protein, and it then functions as a C5 convertase, splitting C5 into C5a and C5b. At this point, the remainder of the pathway is the same between the alternative and classical pathways. The complement C5b protein binds to and forms a complex with component C6, followed by C7, C8 and C9. Multiple molecules of C9 end up binding to this complex, and this is what forms the membrane attack complex pore that allows for uncontrolled diffusion of the cell’s contents, and if enough pores are formed, the cell will be killed.

Proteins:
Complement component C9 (C9, Q3MHN2); Complement component C7 (C7, Q29RQ1); Complement component C6 (C6, Q29RU4); Thrombospondin-1 (THBS1, Q28179); Complement factor D (CFD, Q3T0A3); Complement factor B (CFB, Q2KIU6); Complement C3 (C3, Q2KIZ4)

Metabolites:
Magnesium; Water

Reactions and transport:
1. Transport: Complement C5b (Bos taurus)_Complement component C6 (Bos taurus)_Complement component C7 (Bos taurus) (C6, C3, C7) [Cell Membrane] => Complement C5b (Bos taurus)_Complement component C6 (Bos taurus)_Complement component C7 (Bos taurus) (C3, C7, C6) [Extracellular Space]

Regulation:
[Complement factor B:Complement C3:Water] activates (+) Complement C3a
[Complement factor B:Complement C3b] activates (+) [Complement factor B-b:Complement C3b]
Complement factor D (CFD) activates (+) [Complement factor B-b:Complement C3b]
[Complement factor B-b:Complement C3b] activates (+) Complement factor B-a
[Complement factor B:Complement C3:Water] activates (+) [Complement factor B:Complement C3b]
[Properdin:Complement factor B-b:Complement C3b:Complement C5] activates (+) [Properdin:Complement C5b:Complement factor B-b:Complement C3b:Complement component C6]
[Complement factor B-b:Complement C3b] activates (+) [Complement factor B-b:Complement C3b:Properdin]
Properdin activates (+) [Complement factor B-b:Complement C3b:Properdin]
[Complement factor B-b:Complement C3b:Properdin] activates (+) [Properdin:Complement factor B-b:Complement C3b:Complement C5]
[Properdin:Complement factor B-b:Complement C3 (C3)b:Complement C5] activates (+) Complement C5a
Complement factor B activates (+) [Complement factor B:Complement C3:Water]
Magnesium activates (+) [Complement factor B:Complement C3:Water]
Complement C3 activates (+) [Water:Complement C3]
Water activates (+) [Water:Complement C3]
Complement C3 activates (+) Complement C3
[Water:Complement C3] activates (+) [Complement factor B:Complement C3:Water]
Complement component C7 activates (+) [Complement C5b:Complement component C6:Complement component C7]
[Complement C5b:Complement component C6:Complement component C7] activates (+) [Complement C5b:Complement component C6:Complement component C7:Complement component C8 ]
Complement component C8  activates (+) [Complement C5b:Complement component C6 (C6):Complement component C7:Complement component C8 ]
[Complement C5b:Complement component C6:Complement component C7:Complement component C8 ] activates (+) [Complement C5b:Complement component C6:Complement component C7:Complement component C8 :Complement component C9]
Complement component C6 activates (+) [Properdin:Complement C5b:Complement factor B-b:Complement C3b:Complement component C6]
[Properdin:Complement C5b:Complement factor B-b:Complement C3b:Complement component C6] activates (+) [Complement C5b:Complement component C6:Complement component C7]
Complement component C9 activates (+) [Complement C5b:Complement component C6:Complement component C7:Complement component C8 :Complement component C9]

References:
PMID 16831446, PMID 8390825, PMID 9281322